One subsystem of EMBL GEMs Skermanella aerolata KACC 11604 5416T 32, a genome-scale metabolic model of Skermanella aerolata KACC 11604 5416T 32: 19 reactions and 31 genes.
The model file names no subsystems; reactions are grouped by the subsystem or pathway that their identifiers have in BiGG, VMH, KEGG or MetaCyc, so a group may be only a fragment of its pathway.

1. 3-deoxy-D-arabino-heptulosonate 7-phosphate synthetase, EC 2.5.1.54
   D-Erythrose 4-phosphate + H2O + Phosphoenolpyruvate → 2-Dehydro-3-deoxy-D-arabino-heptonate 7-phosphate + Phosphate  (cytosol)
   Genes: WP_044431278.1

2. 3-dehydroquinate synthase, EC 4.2.3.4
   2-Dehydro-3-deoxy-D-arabino-heptonate 7-phosphate → 3-Dehydroquinate + Phosphate  (cytosol)
   Genes: WP_044433930.1

3. 3-dehydroquinate dehydratase, irreversible, EC 4.2.1.10
   3-Dehydroquinate → 3-Dehydroshikimate + H2O  (cytosol)
   Genes: WP_044436972.1

4. Shikimate dehydrogenase, EC 1.1.1.282
   3-Dehydroshikimate + H+ + Nicotinamide adenine dinucleotide phosphate - reduced ⇌ Nicotinamide adenine dinucleotide phosphate + Shikimate  (cytosol)
   Genes: WP_044428346.1 or WP_044436970.1

5. Shikimate kinase, EC 2.7.1.71
   ATP + Shikimate → ADP + H+ + Shikimate 5-phosphate  (cytosol)
   Genes: WP_044433932.1

6. 3-phosphoshikimate 1-carboxyvinyltransferase, EC 2.5.1.19
   Phosphoenolpyruvate + Shikimate 5-phosphate ⇌ 5-O-(1-Carboxyvinyl)-3-phosphoshikimate + Phosphate  (cytosol)
   Genes: WP_044436115.1

7. Chorismate synthase, EC 4.2.3.5
   5-O-(1-Carboxyvinyl)-3-phosphoshikimate → Chorismate + Phosphate  (cytosol)
   Genes: WP_044426012.1

8. Anthranilate synthase, EC 4.1.3.27
   Chorismate + L-Glutamine → Anthranilate + L-Glutamate + H+ + Pyruvate  (cytosol)
   Genes: (WP_044432017.1 and WP_044432022.1) or (WP_044432304.1 and WP_044434279.1)

9. Anthranilate phosphoribosyltransferase, EC 2.4.2.18
   Anthranilate + 5-Phospho-alpha-D-ribose 1-diphosphate → Diphosphate + N-(5-Phospho-D-ribosyl)anthranilate  (cytosol)
   Genes: WP_044432016.1 or WP_044434279.1

10. Phosphoribosylanthranilate isomerase (irreversible), EC 5.3.1.24
   N-(5-Phospho-D-ribosyl)anthranilate → 1-(2-Carboxyphenylamino)-1-deoxy-D-ribulose 5-phosphate  (cytosol)
   Genes: WP_044433198.1

11. Indole-3-glycerol-phosphate synthase, EC 4.1.1.48
   1-(2-Carboxyphenylamino)-1-deoxy-D-ribulose 5-phosphate + H+ → C'-(3-Indolyl)-glycerol 3-phosphate + CO2 + H2O  (cytosol)
   Genes: WP_044432014.1

12. Tryptophan synthase (indoleglycerol phosphate), EC 4.2.1.20
   C'-(3-Indolyl)-glycerol 3-phosphate + L-Serine → Glyceraldehyde 3-phosphate + H2O + L-Tryptophan  (cytosol)
   Genes: WP_044429769.1 and WP_084720733.1

13. Tryptophan synthase (indoleglycerol phosphate), EC 4.2.1.20
   C'-(3-Indolyl)-glycerol 3-phosphate → Glyceraldehyde 3-phosphate + Indole  (cytosol)
   Genes: WP_084720733.1

14. Tryptophan synthase (indole), EC 4.2.1.20
   Indole + L-Serine → H2O + L-Tryptophan  (cytosol)
   Genes: WP_044429769.1

15. Phenylalanine transaminase, EC 2.6.1.9
   2-Oxoglutarate + L-Phenylalanine ⇌ L-Glutamate + Phenylpyruvate  (cytosol)
   Genes: WP_044425678.1 or WP_044426021.1 or WP_044426374.1 or WP_044428206.1 or WP_044429162.1 or WP_044429654.1 or WP_044430250.1 or WP_044431214.1 or WP_044433654.1 or WP_044437327.1 or WP_084720516.1

16. Tyrosine transaminase, EC 2.6.1.1, 2.6.1.5, 2.6.1.57
   2-Oxoglutarate + L-Tyrosine ⇌ 3-(4-Hydroxyphenyl)pyruvate + L-Glutamate  (cytosol)
   Genes: WP_044425678.1 or WP_044426374.1 or WP_044428206.1 or WP_044429162.1 or WP_044429654.1 or WP_044437327.1 or WP_084720516.1

17. Chorismate mutase, EC 5.4.99.5
   Chorismate → Prephenate  (cytosol)
   Genes: WP_044429389.1

18. Prephenate dehydrogenase, EC 1.3.1.12
   Nicotinamide adenine dinucleotide + Prephenate → 3-(4-Hydroxyphenyl)pyruvate + CO2 + Nicotinamide adenine dinucleotide - reduced  (cytosol)
   Genes: WP_044429163.1 or WP_044436115.1

19. Prephenate dehydratase, EC 4.2.1.91
   H+ + Prephenate → CO2 + H2O + Phenylpyruvate  (cytosol)
   Genes: WP_044429389.1 or WP_044431631.1

Subsystem: Tyrosine, Tryptophan, and Phenylalanine Metabolism